Organism: Phyllostachys edulis
Source: MapMan bin assignment (PLAZA 5.0)

Genes assigned to this bin (3):
- PH02Gene25583
- PH02Gene26120
- PH02Gene42214

MapMan bin: Protein biosynthesis > aminoacyl-tRNA synthetase activities > proline-tRNA ligase
Identifier: 17.2.17
Parent bin: Protein biosynthesis > aminoacyl-tRNA synthetase activities
